Monobactam biosynthesis - Desulfosudis oleivorans
KEGG pathway dol00261
Organism: Desulfosudis oleivorans (Prokaryotes > Bacteria > Thermodesulfobacteriota > Desulfosudis)
Projected from a reference pathway through KEGG orthologs, so not all of it need apply to this organism.
Class: Metabolism > Biosynthesis of other secondary metabolites

## Reactions
- L-Aspartate => 4-Phospho-L-aspartate. ATP + L-Aspartate <=> ADP + 4-Phospho-L-aspartate (R00480, EC 2.7.2.4). Catalysed by aspartate kinase: Dole_0773, Dole_0959.
- Sulfate => Adenylyl sulfate. ATP + Sulfate <=> Diphosphate + Adenylyl sulfate (R00529, EC 2.7.7.4). Catalysed by sulfate adenylyltransferase: Dole_1002, Dole_1013.
- Pyruvate + L-Aspartate 4-semialdehyde => (2S,4S)-4-Hydroxy-2,3,4,5-tetrahydrodipicolinate. L-Aspartate 4-semialdehyde + Pyruvate <=> (2S,4S)-4-Hydroxy-2,3,4,5-tetrahydrodipicolinate + H2O (R10147, EC 4.3.3.7). Catalysed by 4-hydroxy-tetrahydrodipicolinate synthase: Dole_2667.
- (2S,4S)-4-Hydroxy-2,3,4,5-tetrahydrodipicolinate => 2,3,4,5-Tetrahydrodipicolinate. 2,3,4,5-Tetrahydrodipicolinate + NAD+ + H2O <=> (2S,4S)-4-Hydroxy-2,3,4,5-tetrahydrodipicolinate + NADH + H+ (R04198, EC 1.17.1.8). Catalysed by 4-hydroxy-tetrahydrodipicolinate reductase: Dole_1396.
- (2S,4S)-4-Hydroxy-2,3,4,5-tetrahydrodipicolinate => 2,3,4,5-Tetrahydrodipicolinate. 2,3,4,5-Tetrahydrodipicolinate + NADP+ + H2O <=> (2S,4S)-4-Hydroxy-2,3,4,5-tetrahydrodipicolinate + NADPH + H+ (R04199, EC 1.17.1.8). Catalysed by 4-hydroxy-tetrahydrodipicolinate reductase: Dole_1396.

## Other genes on the map
- Dole_2220: aspartate-semialdehyde dehydrogenase [K00133; EC 1.2.1.11]
